A KEGG organism pathway
Organism: Microbulbifer celer (Prokaryotes > Bacteria > other Gammaproteobacteria > Microbulbifer)
Projected from a reference pathway through KEGG orthologs, so not all of it need apply to this organism.

## Genes
  recJ (LPW13_05060): single-stranded-DNA-specific exonuclease RecJ [K07462; EC 3.1.-.-]
  ssb (LPW13_11825): single-stranded DNA-binding protein [K03111]
  recF (LPW13_15725): DNA replication/repair protein RecF [K03629]
  recO (LPW13_05265): DNA repair protein RecO [K03584]
  recR (LPW13_01685): recombination mediator RecR [K06187]
  recA (LPW13_03725): recombinase RecA [K03553]
  polA (LPW13_15435): DNA polymerase I [K02335; EC 2.7.7.7]
  ruvA (LPW13_11040): Holliday junction branch migration protein RuvA [K03550]
  ruvB (LPW13_11035): Holliday junction branch migration DNA helicase RuvB [K03551; EC 5.6.2.4]
  ruvC (LPW13_11045): crossover junction endodeoxyribonuclease RuvC [K01159; EC 3.1.21.10]
  LPW13_05160: putative DNA binding domain-containing protein [K03655; EC 5.6.2.4]
  recG (LPW13_16240): ATP-dependent DNA helicase RecG [K03655; EC 5.6.2.4]
  dnaE (LPW13_09725): DNA polymerase III subunit alpha [K02337; EC 2.7.7.7]
  dnaN (LPW13_15730): DNA polymerase III subunit beta [K02338; EC 2.7.7.7]
  dnaX (LPW13_01675): DNA polymerase III subunit gamma/tau [K02343; EC 2.7.7.7]
  holA (LPW13_10165): DNA polymerase III subunit delta [K02340; EC 2.7.7.7]
  LPW13_06850: DNA polymerase III subunit delta' [K02341; EC 2.7.7.7]
  dnaQ (LPW13_08440): DNA polymerase III subunit epsilon [K02342; EC 2.7.7.7]
  LPW13_10000: DNA polymerase III subunit chi [K02339; EC 2.7.7.7]
  LPW13_16570: primosomal protein N' [K04066; EC 5.6.2.4]

Name of this pathway: Homologous recombination - Microbulbifer celer
KEGG pathway mcel03440
Class: Genetic Information Processing > Replication and repair

Homologous recombination (HR) is essential for the accurate repair of DNA double-strand breaks (DSBs), potentially lethal lesions. HR takes place in the late S-G2 phase of the cell cycle and involves the generation of a single-stranded region of DNA, followed by strand invasion, formation of a Holliday junction, DNA synthesis using the intact strand as a template, branch migration and resolution. It is investigated that RecA/Rad51 family proteins play a central role. The breast cancer susceptibility protein Brca2 and the RecQ helicase BLM (Bloom syndrome mutated) are tumor suppressors that maintain genome integrity, at least in part, through HR.
